Cell wall biosynthesis in Schaalia hyovaginalis BSM 389 WT 23D
Subsystem of AGORA2 Schaalia hyovaginalis BSM 389 WT 23D, a genome-scale metabolic model of Schaalia hyovaginalis BSM 389 WT 23D, version 2.01. It holds 54 reactions and 19 genes.

- N-Acetyl-beta-D-mannosaminyl-1,4-N-acetyl-D- glucosaminyldiphosphoundecaprenol + 45 CDPglycerol ⇌ 45 CMP + 45 H+ + Prenol-45n teichoic acid in the cytosol. CDP-glycerol polyglycerophosphate glycerophosphotransferase, no gene assigned. MetaNetX MNXR28650.
- 45 D-alanine + 45 ATP + Prenol-45n teichoic acid → 45 AMP + 45 H2O + 45 Diphosphate + Prenol-45n teichoic acid-alanine substituted in the cytosol. D-alanine-polyphosphoribitol ligase, no gene assigned. MetaNetX MNXR28649.
- Peptidoglycan polymer (n-1 subunits) + Prenol-45n teichoic acid-alanine substituted ⇌ glycerol teichoic acid (n=45), linked, D-ala substituted + Undecaprenyl phosphate in the cytosol. Teichoic acid D-alanine substituted export, encoded by Schaalia_hyovaginalis_BSM_389_WT_23D.RAST.CDS.1758. MetaNetX MNXR28654.
- UDP-N-acetyl-alpha-D-glucosamine(2-) + Undecaprenyl phosphate → UMP + Undecaprenyl diphospho N-acetyl-glucosamine in the cytosol. UDP-N-acetylglucosamine:undecaprenylphosphate N-acetylglucosamine -1-phosphate transferase (EC 2.7.8.33), encoded by Schaalia_hyovaginalis_BSM_389_WT_23D.RAST.CDS.1241. MetaNetX MNXR81467.
- H2O + 30 UDP-N-acetyl-D-galactosamine(2-) + 30 UDPglucose ⇌ minor teichoic acid (acetylgalactosamine glucose phosphate, n=30) + 30 UDP + 30 UMP in the cytosol. Minor teichoic acid synthesis (n=30), no gene assigned. MetaNetX MNXR84311.
- UDP-N-acetylmuramoyl-L-alanyl-gamma-D-glutamyl-L-lysyl-D-alanyl-D-alanine + Undecaprenyl phosphate → Undecaprenyl-diphospho-N-acetylmuramoyl-L-alanyl-gamma-D-glutamyl-L-lysyl-D-alanyl-D-alanine + UMP in the cytosol. phospho-N-acetylmuramoyl-pentapeptide-transferase (gamma-glutamate) (EC 2.7.8.13), encoded by Schaalia_hyovaginalis_BSM_389_WT_23D.RAST.CDS.2004. MetaNetX MNXR55822.
- Undecaprenyl-diphospho-N-acetylmuramoyl-L-alanyl-gamma-D-glutamyl-L-lysyl-D-alanyl-D-alanine + UDP-N-acetyl-alpha-D-glucosamine(2-) → H+ + Undecaprenyl-diphospho-N-acetylmuramoyl-(N-acetylglucosamine)-L-alanyl-gamma-D-glutamyl-L-lysyl-D-alanyl-D-alanine + UDP in the cytosol. UDP-N-acetylglucosamine-N-acetylmuramyl-(pentapeptide)pyrophosphoryl-undecaprenol N-acetylglucosamine transferase (EC 2.4.1.227), encoded by Schaalia_hyovaginalis_BSM_389_WT_23D.RAST.CDS.2001. MetaNetX MNXR55984.
- ATP + Ammonium + Undecaprenyl-diphospho-N-acetylmuramoyl-(N-acetylglucosamine)-L-alanyl-gamma-D-glutamyl-L-lysyl-D-alanyl-D-alanine → ADP + H+ + phosphate + Undecaprenyl-diphospho-N-acetylmuramoyl-(N-acetylglucosamine)-L-alanyl-D-isoglutaminyl-L-lysyl-D-alanyl-D-alanine in the cytosol. glutamine synthetase (uaaGgla) (EC 6.3.1.2), encoded by Schaalia_hyovaginalis_BSM_389_WT_23D.RAST.CDS.1406 or Schaalia_hyovaginalis_BSM_389_WT_23D.RAST.CDS.1461. MetaNetX MNXR83020.
- Undecaprenyl phosphate + UDP-N-acetylmuramoyl-L-alanyl-D-glutamyl-meso-2,6-diaminopimeloyl-D-alanyl-D-alanine → Undecaprenyl-diphospho-N-acetylmuramoyl-L-alanyl-D-glutamyl-meso-2,6-diaminopimeloyl-D-alanyl-D-alanine + UMP in the cytosol. phospho-N-acetylmuramoyl-pentapeptide-transferase (meso-2,6-diaminopimelate) (EC 2.7.8.13), encoded by Schaalia_hyovaginalis_BSM_389_WT_23D.RAST.CDS.2004. MetaNetX MNXR4101.
- UDP-N-acetyl-alpha-D-glucosamine(2-) + Undecaprenyl-diphospho-N-acetylmuramoyl-L-alanyl-D-glutamyl-meso-2,6-diaminopimeloyl-D-alanyl-D-alanine → H+ + Undecaprenyl-diphospho-N-acetylmuramoyl-(N-acetylglucosamine)-L-ala-D-glu-meso-2,6-diaminopimeloyl-D-ala-D-ala + UDP in the cytosol. UDP-N-acetylglucosamine-N-acetylmuramyl-(pentapeptide)pyrophosphoryl-undecaprenol N-acetylglucosamine transferase (EC 2.4.1.227), encoded by Schaalia_hyovaginalis_BSM_389_WT_23D.RAST.CDS.2001. MetaNetX MNXR55985.
- ATP + Ammonium + Undecaprenyl-diphospho-N-acetylmuramoyl-(N-acetylglucosamine)-L-ala-D-glu-meso-2,6-diaminopimeloyl-D-ala-D-ala → ADP + H+ + phosphate + Undecaprenyl-diphospho-N-acetylmuramoyl-(N-acetylglucosamine)-L-alanyl-D-glutaminyl-meso-2,6-diaminopimeloyl-D-alanyl-D-alanine in the cytosol. glutamine synthetase (uaagmda) (EC 6.3.1.2), encoded by Schaalia_hyovaginalis_BSM_389_WT_23D.RAST.CDS.1461 or Schaalia_hyovaginalis_BSM_389_WT_23D.RAST.CDS.1406. MetaNetX MNXR83021.
- Peptidoglycan polymer (n-1 subunits) + H+ + Undecaprenyl-diphospho-N-acetylmuramoyl-(N-acetylglucosamine)-L-ala-D-glu-meso-2,6-diaminopimeloyl-D-ala-D-ala → Peptidoglycan polymer (n subunits) + CO2 + Undecaprenyl diphosphate in the cytosol. Peptidoglycan subunit synthesis, encoded by Schaalia_hyovaginalis_BSM_389_WT_23D.RAST.CDS.546 or Schaalia_hyovaginalis_BSM_389_WT_23D.RAST.CDS.401. MetaNetX MNXR67415.
- H2O + Undecaprenyl diphosphate → H+ + phosphate + Undecaprenyl phosphate in the cytosol. undecaprenyl-diphosphatase (EC 3.6.1.27), encoded by Schaalia_hyovaginalis_BSM_389_WT_23D.RAST.CDS.1550. MetaNetX MNXR55989.
- Peptidoglycan polymer (n-1 subunits) + Prenol-45n teichoic acid-glucose substituted ⇌ glycerol teichoic acid (n=45), linked, glucose substituted + Undecaprenyl phosphate in the cytosol. Teichoic acid glucose substituted export, encoded by Schaalia_hyovaginalis_BSM_389_WT_23D.RAST.CDS.1758. MetaNetX MNXR28653.
- Peptidoglycan polymer (n-1 subunits) + Prenol-45n teichoic acid ⇌ glycerol teichoic acid (n=45), linked, unsubstituted + Undecaprenyl phosphate in the cytosol. Teichoic acid unsubstituted export, encoded by Schaalia_hyovaginalis_BSM_389_WT_23D.RAST.CDS.1758. MetaNetX MNXR28652.
- Prenol-45n teichoic acid + 45 UDPglucose ⇌ 45 H+ + Prenol-45n teichoic acid-glucose substituted + 45 UDP in the cytosol. Polyglycerol-phosphate alpha-glucosyltransferase, no gene assigned. MetaNetX MNXR80491.
- Acetyl-CoA + D-Glucosamine 1-phosphate → N-Acetyl-D-glucosamine 1-phosphate + CoA + H+ in the cytosol. glucosamine-1-phosphate N-acetyltransferase (EC 2.3.1.157), encoded by (Schaalia_hyovaginalis_BSM_389_WT_23D.RAST.CDS.1734 or Schaalia_hyovaginalis_BSM_389_WT_23D.RAST.CDS.1662) and (Schaalia_hyovaginalis_BSM_389_WT_23D.RAST.CDS.1734 or Schaalia_hyovaginalis_BSM_389_WT_23D.RAST.CDS.1662). MetaNetX MNXR2417.
- ATP + Ammonium + Undecaprenyl-diphospho-N-acetylmuramoyl-(N-acetylglucosamine)-L-alanyl-D-glutamyl-L-lysyl-D-alanyl-D-alanine → ADP + H+ + phosphate + Undecaprenyl-diphospho-N-acetylmuramoyl-(N-acetylglucosamine)-L-alanyl-D-glutaminyl-L-lysyl-D-alanyl-D-alanine in the cytosol. glutamine synthetase (uaaAgld) (EC 6.3.1.2), encoded by Schaalia_hyovaginalis_BSM_389_WT_23D.RAST.CDS.1461 or Schaalia_hyovaginalis_BSM_389_WT_23D.RAST.CDS.1406. MetaNetX MNXR83019.
- 1,2-Diisoheptadecanoyl-sn-glycerol + UDPglucose ⇌ H+ + Monoglucosyl-1,2 diisoheptadecanoylglycerol + UDP in the cytosol. isoheptadecanoyl-UDP-glucosyltransferase (monoglucosyl), no gene assigned. MetaNetX MNXR80528.
- Monoglucosyl-1,2 diisoheptadecanoylglycerol + UDPglucose ⇌ Diglucosyl-1,2 diisoheptadecanoylglycerol + H+ + UDP in the cytosol. isoheptadecanoyl-UDP-glucosyltransferase (diglucosyl), no gene assigned. MetaNetX MNXR80519.
- 24 CDPglycerol + Diglucosyl-1,2 diisoheptadecanoylglycerol ⇌ 24 CMP + 24 H+ + Isoheptadecanoyllipoteichoic acid (n=24), linked, unsubstituted in the cytosol. isoheptadecanoyl-lipoteichoic acid synthesis (n=24), linked, unsubstituted (EC 2.7.8.12), no gene assigned. MetaNetX MNXR28749.
- Isoheptadecanoyllipoteichoic acid (n=24), linked, unsubstituted + 24 UDPglucose ⇌ 24 H+ + Isoheptadecanoyllipoteichoic acid (n=24), linked, glucose substituted + 24 UDP in the cytosol. Isoheptadecanoyl-lipoteichoic acid synthesis n=24 linked glucose substituted, no gene assigned. MetaNetX MNXR80537.
- 24 D-alanine + 24 ATP + Isoheptadecanoyllipoteichoic acid (n=24), linked, unsubstituted → 24 AMP + 24 H2O + Isoheptadecanoyllipoteichoic acid (n=24), linked, D-alanine substituted + 24 Diphosphate in the cytosol. Isoheptadecanoyl-lipoteichoic acid synthesis n=24 unlinked D-alanine substituted, no gene assigned. MetaNetX MNXR28776.
- Isoheptadecanoyllipoteichoic acid (n=24), linked, unsubstituted + 24 UDP-N-acetyl-alpha-D-glucosamine(2-) ⇌ 24 H+ + Isoheptadecanoyllipoteichoic acid (n=24), linked, N-acetyl-D-glucosamine + 24 UDP in the cytosol. isoheptadecanoyl-lipoteichoic acid synthesis (n=24), linked, N-acetylglucosamine substituted (EC 2.7.8.-), encoded by Schaalia_hyovaginalis_BSM_389_WT_23D.RAST.CDS.1241. MetaNetX MNXR67457.
- H2O + two disacharide linked murein units, pentapeptide crosslinked tetrapeptide (A2pm->D-ala) (middle of chain) ⇌ D-alanine + two disacharide linked murein units, tetrapeptide corsslinked tetrapeptide (A2pm->D-ala) (middle of chain) in the cytosol. murein D,D-carboxypeptidase (murein5px4p) (periplasm), encoded by Schaalia_hyovaginalis_BSM_389_WT_23D.RAST.CDS.119.
- H2O + two linked disacharide pentapeptide and tetrapeptide murein units (uncrosslinked, middle of chain) ⇌ D-alanine + two linked disacharide tetrapeptide murein units (uncrosslinked, middle of chain) in the cytosol. murein D,D-carboxypeptidase (murein5p4p) (periplasm), encoded by Schaalia_hyovaginalis_BSM_389_WT_23D.RAST.CDS.119.
- 24 D-alanine + 24 ATP + Stearoyllipoteichoic acid (n=24), linked, unsubstituted → 24 AMP + 24 H2O + 24 Diphosphate + Stearoyllipoteichoic acid (n=24), linked, D-alanine substituted in the cytosol. Stearoyl-lipoteichoic acid synthesis n=24 unlinked D-alanine substituted, no gene assigned. MetaNetX MNXR28775.
- Anteisoheptadecanoyllipoteichoic acid (n=24), linked, unsubstituted + 24 D-alanine + 24 ATP → Anteisoheptadecanoyllipoteichoic acid (n=24), linked, D-alanine substituted + 24 AMP + 24 H2O + 24 Diphosphate in the cytosol. Anteisoheptadecanoyl-lipoteichoic acid synthesis n=24 unlinked D-alanine substituted, no gene assigned. MetaNetX MNXR28777.
- H2O + two disacharide linked murein units, tetrapeptide corsslinked tetrapeptide (A2pm->D-ala) (middle of chain) ⇌ two linked disacharide tetrapeptide murein units (uncrosslinked, middle of chain) in the cytosol. murein D,D-endopeptidase (murein4px4p) (periplasm), encoded by Schaalia_hyovaginalis_BSM_389_WT_23D.RAST.CDS.119.
- H2O + three disacharide linked murein units (tetrapeptide crosslinked tetrapeptide (A2pm->D-ala) & tetrapeptide corsslinked tetrapepti... <Preview truncated at 128 characters> ⇌ three disacharide linked murein units (tetrapeptide crosslinked tetrapeptide (A2pm->D-ala), one uncrosslinked tetrapaptide) (mid... <Preview truncated at 128 characters> in the cytosol. murein D,D-endopeptidase (murein4px4px4p) (periplasm), encoded by Schaalia_hyovaginalis_BSM_389_WT_23D.RAST.CDS.119.
- D-Glucosamine 1-phosphate ⇌ D-Glucosamine 6-phosphate in the cytosol. phosphoglucosamine mutase (EC 5.4.2.10), encoded by Schaalia_hyovaginalis_BSM_389_WT_23D.RAST.CDS.885. MetaNetX MNXR4183.
- 1,2-Diacyl-sn-glycerol (dioctadecanoyl, n-C18:0) + UDPglucose → H+ + Monoglucosyl-1,2 distearoylglycerol + UDP in the cytosol. Stearoyl-UDP-glucosyltransferase monoglucosyl, no gene assigned. MetaNetX MNXR94335.
- Monoglucosyl-1,2 distearoylglycerol + UDPglucose → Diglucosyl-1,2 distearoylglycerol + H+ + UDP in the cytosol. Stearoyl-UDP-glucosyltransferase diglucosyl, no gene assigned. MetaNetX MNXR80518.
- 24 CDPglycerol + Diglucosyl-1,2 distearoylglycerol ⇌ 24 CMP + 24 H+ + Stearoyllipoteichoic acid (n=24), linked, unsubstituted in the cytosol. stearoyl-lipoteichoic acid synthesis (n=24), linked, unsubstituted (EC 2.7.8.12), no gene assigned. MetaNetX MNXR28748.
- Stearoyllipoteichoic acid (n=24), linked, unsubstituted + 24 UDPglucose ⇌ 24 H+ + Stearoyllipoteichoic acid (n=24), linked, glucose substituted + 24 UDP in the cytosol. Stearoyl-lipoteichoic acsd synthesis n=24 linked glucose substituted, no gene assigned. MetaNetX MNXR80536.
- Stearoyllipoteichoic acid (n=24), linked, unsubstituted + 24 UDP-N-acetyl-alpha-D-glucosamine(2-) ⇌ 24 H+ + Stearoyllipoteichoic acid (n=24), linked, N-acetyl-D-glucosamine + 24 UDP in the cytosol. stearoyl-lipoteichoic acid synthesis (n=24), linked, N-acetylglucosamine substituted (EC 2.7.8.-), encoded by Schaalia_hyovaginalis_BSM_389_WT_23D.RAST.CDS.1241. MetaNetX MNXR67456.
- dTDP-4-dehydro-6-deoxy-alpha-D-glucose(2-) → dTDP-4-dehydro-6-deoxy-L-mannose(2-) in the cytosol. DTDP-4-Dehydrorhamnose 3, 5-Epimerase (EC 5.1.3.13), encoded by Schaalia_hyovaginalis_BSM_389_WT_23D.RAST.CDS.1763. MetaNetX MNXR74752.
- GDP-L-rhamnose + NADP+ ⇌ GDP-4-oxo-L-rhamnose + H+ + NADPH in the cytosol. dTDP-6-deoxy-L-mannose:NADP+ 4-oxidoreductase, encoded by Schaalia_hyovaginalis_BSM_389_WT_23D.RAST.CDS.1763.
- 24 CDPglycerol + Diglucosyl-1,2 dianteisoheptadecanoylglycerol ⇌ Anteisoheptadecanoyllipoteichoic acid (n=24), linked, unsubstituted + 24 CMP + 24 H+ in the cytosol. anteisoheptadecanoyl-lipoteichoic acid synthesis (n=24), linked, unsubstituted (EC 2.7.8.12), no gene assigned. MetaNetX MNXR28750.
- Anteisoheptadecanoyllipoteichoic acid (n=24), linked, unsubstituted + 24 UDPglucose ⇌ Anteisoheptadecanoyllipoteichoic acid (n=24), linked, glucose substituted + 24 H+ + 24 UDP in the cytosol. Anteisoheptadecanoyl-lipoteichoic acid synthesis n=24 linked glucose substituted, no gene assigned. MetaNetX MNXR80538.
- Anteisoheptadecanoyllipoteichoic acid (n=24), linked, unsubstituted + 24 UDP-N-acetyl-alpha-D-glucosamine(2-) ⇌ Anteisoheptadecanoyllipoteichoic acid (n=24), linked, N-acetyl-D-glucosamine + 24 H+ + 24 UDP in the cytosol. anteisoheptadecanoyl-lipoteichoic acid synthesis (n=24), linked, N-acetylglucosamine substituted (EC 2.7.8.-), encoded by Schaalia_hyovaginalis_BSM_389_WT_23D.RAST.CDS.1241. MetaNetX MNXR67458.
- Myristoyllipoteichoic acid (n=24), linked, unsubstituted + 24 UDP-N-acetyl-alpha-D-glucosamine(2-) ⇌ 24 H+ + Myristoyllipoteichoic acid (n=24), linked, N-acetyl-D-glucosamine + 24 UDP in the cytosol. myristoyl-lipoteichoic acid synthesis (n=24), linked, N-acetylglucosamine substituted (EC 2.7.8.-), encoded by Schaalia_hyovaginalis_BSM_389_WT_23D.RAST.CDS.1241. MetaNetX MNXR67455.
- Palmitoyllipoteichoic acid (n=24), linked, unsubstituted + 24 UDP-N-acetyl-alpha-D-glucosamine(2-) ⇌ 24 H+ + Palmitoyllipoteichoic acid (n=24), linked, N-acetyl-D-glucosamine + 24 UDP in the cytosol. palmitoyl-lipoteichoic acid synthesis (n=24), linked, N-acetylglucosamine substituted (EC 2.7.8.-), encoded by Schaalia_hyovaginalis_BSM_389_WT_23D.RAST.CDS.1241. MetaNetX MNXR67454.
- Anteisopentadecanoyllipoteichoic acid (n=24), linked, unsubstituted + 24 UDP-N-acetyl-alpha-D-glucosamine(2-) ⇌ Anteisopentadecanoyllipoteichoic acid (n=24), linked, N-acetyl-D-glucosamine + 24 H+ + 24 UDP in the cytosol. anteisopentadecanoyl-lipoteichoic acid synthesis (n=24), linked, N-acetylglucosamine substituted (EC 2.7.8.-), encoded by Schaalia_hyovaginalis_BSM_389_WT_23D.RAST.CDS.1241. MetaNetX MNXR67461.
- Isotetradecanoyllipoteichoic acid (n=24), linked, unsubstituted + 24 UDP-N-acetyl-alpha-D-glucosamine(2-) ⇌ 24 H+ + Isotetradecanoyllipoteichoic acid (n=24), linked, N-acetyl-D-glucosamine + 24 UDP in the cytosol. isotetradecanoyl-lipoteichoic acid synthesis (n=24), linked, N-acetylglucosamine substituted (EC 2.7.8.-), encoded by Schaalia_hyovaginalis_BSM_389_WT_23D.RAST.CDS.1241. MetaNetX MNXR67459.
- Isopentadecanoyllipoteichoic acid (n=24), linked, unsubstituted + 24 UDP-N-acetyl-alpha-D-glucosamine(2-) ⇌ 24 H+ + Isopentadecanoyllipoteichoic acid (n=24), linked, N-acetyl-D-glucosamine + 24 UDP in the cytosol. isopentadecanoyl-lipoteichoic acid synthesis (n=24), linked, N-acetylglucosamine substituted (EC 2.7.8.-), encoded by Schaalia_hyovaginalis_BSM_389_WT_23D.RAST.CDS.1241. MetaNetX MNXR67460.
- Isohexadecanoyllipoteichoic acid (n=24), linked, unsubstituted + 24 UDP-N-acetyl-alpha-D-glucosamine(2-) ⇌ 24 H+ + Isohexadecanoyllipoteichoic acid (n=24), linked, N-acetyl-D-glucosamine + 24 UDP in the cytosol. isohexadecanoyl-lipoteichoic acid synthesis (n=24), linked, N-acetylglucosamine substituted (EC 2.7.8.-), encoded by Schaalia_hyovaginalis_BSM_389_WT_23D.RAST.CDS.1241. MetaNetX MNXR67462.
- D-Alanyl-D-alanine + ATP + UDP-N-acetylmuramoyl-L-alanyl-gamma-D-glutamyl-L-lysine ⇌ ADP + H+ + phosphate + UDP-N-acetylmuramoyl-L-alanyl-gamma-D-glutamyl-L-lysyl-D-alanyl-D-alanine in the cytosol. UDP-N-acetylmuramoyl-L-alanyl-D-glutamyl-L-lysine:alanyl-D-alanine, encoded by Schaalia_hyovaginalis_BSM_389_WT_23D.RAST.CDS.2005.
- H+ + NADPH + UDP-N-acetyl-3-O-(1-carboxyvinyl)-D-glucosamine → NADP+ + UDP-N-acetylmuramate in the cytosol. UDP-N-acetylenolpyruvoylglucosamine reductase (EC 1.1.1.158), encoded by Schaalia_hyovaginalis_BSM_389_WT_23D.RAST.CDS.56. MetaNetX MNXR55988.
- L-alanine + ATP + UDP-N-acetylmuramate → ADP + H+ + phosphate + UDP-N-acetylmuramoyl-L-alanine in the cytosol. UDP-N-acetylmuramoyl-L-alanine synthetase (EC 6.3.2.8), encoded by Schaalia_hyovaginalis_BSM_389_WT_23D.RAST.CDS.2000. MetaNetX MNXR55986.
- ATP + D-Glutamate + UDP-N-acetylmuramoyl-L-alanine → ADP + H+ + phosphate + UDP-N-acetylmuramoyl-L-alanyl-D-glutamate in the cytosol. UDP-N-acetylmuramoyl-L-alanyl-D-glutamate synthetase (EC 6.3.2.9), encoded by Schaalia_hyovaginalis_BSM_389_WT_23D.RAST.CDS.2003. MetaNetX MNXR5205.
- meso-2,6-Diaminoheptanedioate + ATP + UDP-N-acetylmuramoyl-L-alanyl-D-glutamate → ADP + H+ + phosphate + UDP-N-acetylmuramoyl-L-alanyl-D-gamma-glutamyl-meso-2,6-diaminopimelate in the cytosol. UDP-N-acetylmuramoyl-L-alanyl-D-glutamyl-meso-2,6-diaminopimelate synthetase (EC 6.3.2.13), encoded by Schaalia_hyovaginalis_BSM_389_WT_23D.RAST.CDS.1495. MetaNetX MNXR5186.
- D-Alanyl-D-alanine + ATP + UDP-N-acetylmuramoyl-L-alanyl-D-gamma-glutamyl-meso-2,6-diaminopimelate → ADP + H+ + phosphate + UDP-N-acetylmuramoyl-L-alanyl-D-glutamyl-meso-2,6-diaminopimeloyl-D-alanyl-D-alanine in the cytosol. UDP-N-acetylmuramoyl-L-alanyl-D-glutamyl-meso-2,6-diaminopimeloyl-D-alanyl-D-alanine synthetase (EC 6.3.2.15), encoded by Schaalia_hyovaginalis_BSM_389_WT_23D.RAST.CDS.2005. MetaNetX MNXR5251.
- Farnesyl diphosphate + 8 Isopentenyl diphosphate → 8 Diphosphate + Undecaprenyl diphosphate in the cytosol. Undecaprenyl diphosphate synthase (EC 2.5.1.31), no gene assigned. MetaNetX MNXR55990.

Genes: Schaalia_hyovaginalis_BSM_389_WT_23D.RAST.CDS.1241, Schaalia_hyovaginalis_BSM_389_WT_23D.RAST.CDS.1734, Schaalia_hyovaginalis_BSM_389_WT_23D.RAST.CDS.1662, Schaalia_hyovaginalis_BSM_389_WT_23D.RAST.CDS.1461, Schaalia_hyovaginalis_BSM_389_WT_23D.RAST.CDS.1406, Schaalia_hyovaginalis_BSM_389_WT_23D.RAST.CDS.119, Schaalia_hyovaginalis_BSM_389_WT_23D.RAST.CDS.2004, Schaalia_hyovaginalis_BSM_389_WT_23D.RAST.CDS.546, Schaalia_hyovaginalis_BSM_389_WT_23D.RAST.CDS.401, Schaalia_hyovaginalis_BSM_389_WT_23D.RAST.CDS.885, Schaalia_hyovaginalis_BSM_389_WT_23D.RAST.CDS.1763, Schaalia_hyovaginalis_BSM_389_WT_23D.RAST.CDS.1758, Schaalia_hyovaginalis_BSM_389_WT_23D.RAST.CDS.1495, Schaalia_hyovaginalis_BSM_389_WT_23D.RAST.CDS.2005, Schaalia_hyovaginalis_BSM_389_WT_23D.RAST.CDS.2001, Schaalia_hyovaginalis_BSM_389_WT_23D.RAST.CDS.2003, Schaalia_hyovaginalis_BSM_389_WT_23D.RAST.CDS.2000, Schaalia_hyovaginalis_BSM_389_WT_23D.RAST.CDS.56, Schaalia_hyovaginalis_BSM_389_WT_23D.RAST.CDS.1550